AGORA2 Enterococcus gallinarum ERR2221329: Purine synthesis
Organism: Enterococcus gallinarum ERR2221329
11 reactions and 12 genes.

- N6-(1,2-Dicarboxyethyl)-AMP <-> AMP + Fumarate in the cytosol. adenylsuccinate lyase (EC 4.3.2.2), encoded by ERR2221329.contigs.RAST.CDS.1796.
- (S)-2-[5-Amino-1-(5-phospho-D-ribosyl)imidazole-4-carboxamido]succinate <-> 5-Amino-1-(5-Phospho-D-ribosyl)imidazole-4-carboxamide + Fumarate in the cytosol. adenylosuccinate lyase (EC 4.3.2.2), encoded by ERR2221329.contigs.RAST.CDS.1796.
- 10-Formyltetrahydrofolate + 5-Amino-1-(5-Phospho-D-ribosyl)imidazole-4-carboxamide <-> 5-Formamido-1-(5-phospho-D-ribosyl)imidazole-4-carboxamide + 5,6,7,8-Tetrahydrofolate in the cytosol. Phosphoribosylaminoimidazolecarboxamide Formyltransferase (EC 2.1.2.3), encoded by ERR2221329.contigs.RAST.CDS.1785 and ERR2221329.contigs.RAST.CDS.1785.
- H2O + IMP <-> 5-Formamido-1-(5-phospho-D-ribosyl)imidazole-4-carboxamide in the cytosol. IMP Cyclohydrolase (EC 2.1.2.3, 3.5.4.10), encoded by ERR2221329.contigs.RAST.CDS.1785 and ERR2221329.contigs.RAST.CDS.1785.
- L-glutamine + H2O + 5-Phospho-alpha-D-ribose 1-diphosphate -> L-glutamate + Diphosphate + 5-Phospho-beta-D-ribosylamine in the cytosol. Glutamine Phosphoribosyldiphosphate Amidotransferase (EC 2.4.2.14), encoded by ERR2221329.contigs.RAST.CDS.1788.
- ATP + Glycine + 5-Phospho-beta-D-ribosylamine -> ADP + N1-(5-Phospho-D-ribosyl)glycinamide + H+ + phosphate in the cytosol. phosphoribosylglycinamide synthetase (EC 6.3.4.13), encoded by ERR2221329.contigs.RAST.CDS.1784.
- 10-Formyltetrahydrofolate + N1-(5-Phospho-D-ribosyl)glycinamide -> N2-Formyl-N1-(5-phospho-D-ribosyl)glycinamide + H+ + 5,6,7,8-Tetrahydrofolate in the cytosol. phosphoribosylglycinamide formyltransferase, irreversible (EC 2.1.2.2), encoded by ERR2221329.contigs.RAST.CDS.1786.
- ATP + N2-Formyl-N1-(5-phospho-D-ribosyl)glycinamide + L-glutamine + H2O -> ADP + 2-(Formamido)-N1-(5-phospho-D-ribosyl)acetamidine + L-glutamate + H+ + phosphate in the cytosol. Phosphoribosylformylglycinamidine Synthase (EC 6.3.5.3), encoded by ERR2221329.contigs.RAST.CDS.1790 and ERR2221329.contigs.RAST.CDS.1789 and ERR2221329.contigs.RAST.CDS.1791.
- ATP + 2-(Formamido)-N1-(5-phospho-D-ribosyl)acetamidine -> ADP + 5-amino-1-(5-phospho-D-ribosyl)imidazole + 2 H+ + phosphate in the cytosol. phosphoribosylaminoimidazole synthase (EC 6.3.3.1), encoded by ERR2221329.contigs.RAST.CDS.1787.
- 5-amino-1-(5-phospho-D-ribosyl)imidazole + ATP + Bicarbonate -> 5-amino-1-(5-phospho-D-ribosyl)imidazole-4-carboxylate + ADP + H+ + phosphate in the cytosol. Phosphoribosylaminoimidazole carboxylase (EC 4.1.1.21), encoded by ERR2221329.contigs.RAST.CDS.1798 and ERR2221329.contigs.RAST.CDS.1797.
- 5-amino-1-(5-phospho-D-ribosyl)imidazole-4-carboxylate + L-aspartate + ATP -> (S)-2-[5-Amino-1-(5-phospho-D-ribosyl)imidazole-4-carboxamido]succinate + ADP + H+ + phosphate in the cytosol. phosphoribosylaminoimidazolesuccinocarboxamide synthase (EC 6.3.2.6), encoded by ERR2221329.contigs.RAST.CDS.1792.